PpGpp biosynthesis in Dietzia timorensis

Class: Purine metabolism. Proteins placed by automatic annotation (unreviewed entries).

Sub-pathway: ppGpp from GTP
Step 1 of 2: GTP diphosphokinase (EC 2.7.6.5). Genes: BJL86_1747 (A0A173LKV5)
  GTP + ATP = guanosine 3'-diphosphate 5'-triphosphate + AMP [RHEA:22088]
